Organism: Marinobacter flavimaris. Proteins placed by automatic annotation (unreviewed entries).

Sub-pathway: UDP from UMP (UMPK route)
Step 1 of 1: UMP kinase (EC 2.7.4.22). Genes: pyrH (DXI23_06845, A0A3D8H5M1)
  UMP + ATP = UDP + ADP [RHEA:24400]

Sub-pathway: CTP from UDP
Step 2 of 2: CTP synthase (glutamine hydrolyzing) (EC 6.3.4.2). Genes: pyrG (DXI23_16420, A0A3D8GZR5)
  UTP + L-glutamine + ATP + H2O = CTP + L-glutamate + ADP + phosphate + 2 H(+) [RHEA:26426]
  UTP + NH4(+) + ATP = CTP + ADP + phosphate + 2 H(+) [RHEA:16597]
  L-glutamine + H2O = L-glutamate + NH4(+) [RHEA:15889]

Pathway: CTP biosynthesis via de novo pathway (pyrimidine metabolism) in Marinobacter flavimaris.
